UDP-alpha-D-xylose biosynthesis in Candidatus Methanoperedens nitratireducens

Class: Nucleotide-sugar biosynthesis. Proteins placed by automatic annotation (unreviewed entries).

Other members. Genes: ANME2D_01486 (A0A062V8K1), MNV_170014 (A0A284VLQ7)
